Clusters of the STRING functional association network
Organism: Thermococcus nautili
Each line gives the genes, then the name.

BD01_1497 (Hypothetical protein); BD01_1498 (Hypothetical protein); BD01_1499 (Hypothetical protein); BD01_1500 (Hypothetical protein); BD01_1502 (Hypothetical protein); BD01_1503 (Hypothetical protein) -> Mixed, incl. Protein of unknown function DUF1102, and Protein of unknown function DUF5305
BD01_1096 (Hypothetical protein); BD01_1097 (Hypothetical protein); BD01_1098 (Metal-dependent hydrolases of the beta-lactamase superfamily I); BD01_1101 (Hypothetical protein); BD01_1102 (Hypothetical protein); BD01_1103 (Nitroreductase) -> Mixed, incl. Tricarboxylic acid metabolic process, and Nitroreductase
BD01_0804 (Putative nucleic acid-binding protein, contains PIN domain); BD01_0805 (Hypothetical protein); BD01_0806 (6-pyruvoyl-tetrahydropterin synthase); BD01_0807 (Hypothetical protein); BD01_0886 (6-pyruvoyl-tetrahydropterin synthase); BD01_1039 (Hypothetical protein); BD01_1040 (Cellulase M-related protein); BD01_1041 (Hypothetical protein); sfsA (DNA-binding protein, stimulates sugar fermentation); BD01_1043 (Uncharacterized protein containing TOPRIM domain, potential nuclease); xerA (Integrase); BD01_1262 (Putative phosphatase); BD01_1263 (Hypothetical protein); BD01_1551 (1-aminocyclopropane-1-carboxylate deaminase); BD01_1553 (Regulators of stationary/sporulation gene expression); BD01_1554 (Putative nucleic acid-binding protein, contains PIN domain); queC (Putative PP-loop superfamily ATPase); BD01_1684 (Putative ATPase (AAA+ superfamily)); BD01_1685 (Hypothetical protein) -> Mixed, incl. Queuosine metabolic process, and Toxin activity
BD01_0804 (Putative nucleic acid-binding protein, contains PIN domain); BD01_0805 (Hypothetical protein); BD01_0806 (6-pyruvoyl-tetrahydropterin synthase); BD01_0807 (Hypothetical protein); BD01_0886 (6-pyruvoyl-tetrahydropterin synthase); BD01_1262 (Putative phosphatase); BD01_1263 (Hypothetical protein); BD01_1551 (1-aminocyclopropane-1-carboxylate deaminase); BD01_1553 (Regulators of stationary/sporulation gene expression); BD01_1554 (Putative nucleic acid-binding protein, contains PIN domain); queC (Putative PP-loop superfamily ATPase); BD01_1684 (Putative ATPase (AAA+ superfamily)); BD01_1685 (Hypothetical protein) -> Mixed, incl. Queuosine metabolic process, and Toxin activity
BD01_0806 (6-pyruvoyl-tetrahydropterin synthase); BD01_0886 (6-pyruvoyl-tetrahydropterin synthase); BD01_1551 (1-aminocyclopropane-1-carboxylate deaminase); BD01_1553 (Regulators of stationary/sporulation gene expression); BD01_1554 (Putative nucleic acid-binding protein, contains PIN domain); queC (Putative PP-loop superfamily ATPase) -> Queuosine metabolic process, and Deaminase activity
BD01_1039 (Hypothetical protein); BD01_1040 (Cellulase M-related protein); BD01_1041 (Hypothetical protein); sfsA (DNA-binding protein, stimulates sugar fermentation); BD01_1043 (Uncharacterized protein containing TOPRIM domain, potential nuclease); xerA (Integrase) -> Mixed, incl. FMN-binding split barrel, and Transposition, DNA-mediated
BD01_0032 (Hypothetical protein); BD01_1047 (Nitroreductase); BD01_1048 (Hypothetical protein); thiI (Thiamine biosynthesis ATP pyrophosphatase); BD01_1050 (Putative membrane protein); BD01_1051 (Thiamine biosynthesis ATP pyrophosphatase); BD01_1052 (Hypothetical protein); BD01_1054 (Hypothetical protein); BD01_1318 (Hypothetical protein); BD01_1319 (Zinc-dependent protease, putative); BD01_1320 (Transcriptional regulators); BD01_1321 (Hypothetical protein); BD01_1322 (Hypothetical protein); BD01_1323 (Putative ATPase of the PP-loop superfamily implicated in cell cycle co); BD01_1324 (Hypothetical protein); BD01_2125 (Permeases of the major facilitator superfamily); BD01_2126 (S-layer protein precursor); BD01_2127 (Putative membrane protein); BD01_2128 (Hypothetical protein); BD01_2129 (Putative hydrolase (HAD superfamily)) -> Mostly uncharacterized, incl. Thil, AANH domain, and Sugar (and other) transporter
BD01_1047 (Nitroreductase); BD01_1048 (Hypothetical protein); thiI (Thiamine biosynthesis ATP pyrophosphatase); BD01_1050 (Putative membrane protein); BD01_1051 (Thiamine biosynthesis ATP pyrophosphatase); BD01_1052 (Hypothetical protein); BD01_1054 (Hypothetical protein); BD01_2125 (Permeases of the major facilitator superfamily); BD01_2126 (S-layer protein precursor); BD01_2127 (Putative membrane protein); BD01_2128 (Hypothetical protein); BD01_2129 (Putative hydrolase (HAD superfamily)) -> Mixed, incl. Thil, AANH domain, and Sugar (and other) transporter
BD01_1047 (Nitroreductase); BD01_1048 (Hypothetical protein); thiI (Thiamine biosynthesis ATP pyrophosphatase); BD01_1050 (Putative membrane protein); BD01_1051 (Thiamine biosynthesis ATP pyrophosphatase) -> Thil, AANH domain, and Protein of unknown function DUF998
BD01_2125 (Permeases of the major facilitator superfamily); BD01_2126 (S-layer protein precursor); BD01_2127 (Putative membrane protein); BD01_2128 (Hypothetical protein); BD01_2129 (Putative hydrolase (HAD superfamily)) -> Mixed, incl. Sugar (and other) transporter, and Haloacid dehalogenase-like hydrolase
BD01_1318 (Hypothetical protein); BD01_1319 (Zinc-dependent protease, putative); BD01_1320 (Transcriptional regulators); BD01_1321 (Hypothetical protein); BD01_1322 (Hypothetical protein); BD01_1323 (Putative ATPase of the PP-loop superfamily implicated in cell cycle co) -> Mixed, incl. tRNA thiolation protein, TtcA/Ctu1 type, and Type II CAAX prenyl endopeptidase Rce1-like
BD01_0194 (Transcription regulator, SpoVT/AbrB family); vapC (Putative nucleic acid-binding protein, contains PIN domain); BD01_0196 (SpoVT/AbrB family transcription regulator); vapC-2 (PilT domain-containing protein); BD01_0198 (Hypothetical protein); BD01_1116 (Hypothetical protein); BD01_1117 (Putative transcriptional regulators); BD01_1118 (Permeases of the major facilitator superfamily); BD01_1119 (Hypothetical protein); BD01_1120 (Hypothetical protein); BD01_1769 (Hypothetical protein); BD01_1770 (Hypothetical protein); BD01_1970 (Putative nucleic acid-binding protein, contains PIN domain); BD01_1971 (Putative small protein); BD01_1972 (Hypothetical protein); BD01_1973 (Putative membrane protein); BD01_2013 (Putative integral membrane protein); BD01_2014 (Putative integral membrane protein); BD01_2015 (Putative transcriptional regulators); BD01_2016 (Hypothetical protein); BD01_2017 (Hypothetical protein); BD01_2018 (Putative distant relative of cell wall-associated hydrolase); BD01_2019 (Putative distant relative of cell wall-associated hydrolase); BD01_2021 (Ribosomal protein L11 methyltransferase); BD01_2022 (Hypothetical protein); BD01_2023 (tRNA and rRNA cytosine-C5-methylase); BD01_2024 (Hypothetical protein); BD01_2025 (Small-conductance mechanosensitive channel); BD01_2026 (Hypothetical protein); BD01_2027 (Hypothetical protein); BD01_2028 (Hypothetical protein); BD01_2029 (Hypothetical protein); BD01_2030 (Hypothetical protein); BD01_2031 (Hypothetical protein); BD01_2071 (Putative nucleotidyltransferase); BD01_2072 (Putative nucleic acid-binding protein, contains PIN domain); BD01_2073 (Hypothetical protein); BD01_2075 (Hypothetical protein); BD01_2131 (Putative nucleic acid-binding protein, contains PIN domain); BD01_2132 (Hypothetical protein) -> Mostly uncharacterized, incl. Protein of unknown function DUF3368, and Uncharacterised protein family UPF0175
BD01_0194 (Transcription regulator, SpoVT/AbrB family); vapC (Putative nucleic acid-binding protein, contains PIN domain); BD01_0196 (SpoVT/AbrB family transcription regulator); vapC-2 (PilT domain-containing protein); BD01_0198 (Hypothetical protein); BD01_1116 (Hypothetical protein); BD01_1117 (Putative transcriptional regulators); BD01_1118 (Permeases of the major facilitator superfamily); BD01_1119 (Hypothetical protein); BD01_1120 (Hypothetical protein); BD01_1769 (Hypothetical protein); BD01_1770 (Hypothetical protein); BD01_1970 (Putative nucleic acid-binding protein, contains PIN domain); BD01_1971 (Putative small protein); BD01_1972 (Hypothetical protein); BD01_1973 (Putative membrane protein); BD01_2025 (Small-conductance mechanosensitive channel); BD01_2026 (Hypothetical protein); BD01_2027 (Hypothetical protein); BD01_2028 (Hypothetical protein); BD01_2029 (Hypothetical protein); BD01_2030 (Hypothetical protein); BD01_2031 (Hypothetical protein); BD01_2071 (Putative nucleotidyltransferase); BD01_2072 (Putative nucleic acid-binding protein, contains PIN domain); BD01_2073 (Hypothetical protein); BD01_2075 (Hypothetical protein); BD01_2131 (Putative nucleic acid-binding protein, contains PIN domain); BD01_2132 (Hypothetical protein) -> Mostly uncharacterized, incl. Protein of unknown function DUF3368, and Uncharacterised protein family UPF0175
BD01_1116 (Hypothetical protein); BD01_1117 (Putative transcriptional regulators); BD01_1118 (Permeases of the major facilitator superfamily); BD01_1119 (Hypothetical protein); BD01_1120 (Hypothetical protein); BD01_1769 (Hypothetical protein); BD01_1770 (Hypothetical protein); BD01_1970 (Putative nucleic acid-binding protein, contains PIN domain); BD01_1971 (Putative small protein); BD01_1972 (Hypothetical protein); BD01_1973 (Putative membrane protein); BD01_2025 (Small-conductance mechanosensitive channel); BD01_2026 (Hypothetical protein); BD01_2027 (Hypothetical protein); BD01_2028 (Hypothetical protein); BD01_2029 (Hypothetical protein); BD01_2030 (Hypothetical protein); BD01_2031 (Hypothetical protein); BD01_2071 (Putative nucleotidyltransferase); BD01_2072 (Putative nucleic acid-binding protein, contains PIN domain); BD01_2073 (Hypothetical protein); BD01_2075 (Hypothetical protein); BD01_2131 (Putative nucleic acid-binding protein, contains PIN domain); BD01_2132 (Hypothetical protein) -> Mixed, incl. Protein of unknown function DUF3368, and Uncharacterised protein family UPF0175
BD01_1769 (Hypothetical protein); BD01_1770 (Hypothetical protein); BD01_1970 (Putative nucleic acid-binding protein, contains PIN domain); BD01_1971 (Putative small protein); BD01_1972 (Hypothetical protein); BD01_1973 (Putative membrane protein); BD01_2025 (Small-conductance mechanosensitive channel); BD01_2026 (Hypothetical protein); BD01_2027 (Hypothetical protein); BD01_2028 (Hypothetical protein); BD01_2029 (Hypothetical protein); BD01_2030 (Hypothetical protein); BD01_2031 (Hypothetical protein); BD01_2071 (Putative nucleotidyltransferase); BD01_2072 (Putative nucleic acid-binding protein, contains PIN domain); BD01_2073 (Hypothetical protein); BD01_2075 (Hypothetical protein); BD01_2131 (Putative nucleic acid-binding protein, contains PIN domain); BD01_2132 (Hypothetical protein) -> Mixed, incl. Protein of unknown function DUF3368, and Uncharacterised protein family UPF0175
BD01_1769 (Hypothetical protein); BD01_1770 (Hypothetical protein); BD01_1970 (Putative nucleic acid-binding protein, contains PIN domain); BD01_1971 (Putative small protein); BD01_1972 (Hypothetical protein); BD01_1973 (Putative membrane protein); BD01_2071 (Putative nucleotidyltransferase); BD01_2072 (Putative nucleic acid-binding protein, contains PIN domain); BD01_2073 (Hypothetical protein); BD01_2075 (Hypothetical protein); BD01_2131 (Putative nucleic acid-binding protein, contains PIN domain); BD01_2132 (Hypothetical protein) -> Mixed, incl. Protein of unknown function DUF3368, and Uncharacterised protein family UPF0175
BD01_2071 (Putative nucleotidyltransferase); BD01_2072 (Putative nucleic acid-binding protein, contains PIN domain); BD01_2073 (Hypothetical protein); BD01_2075 (Hypothetical protein); BD01_2131 (Putative nucleic acid-binding protein, contains PIN domain); BD01_2132 (Hypothetical protein) -> Mixed, incl. Protein of unknown function DUF3368, and Uncharacterised protein family UPF0175
BD01_2025 (Small-conductance mechanosensitive channel); BD01_2026 (Hypothetical protein); BD01_2027 (Hypothetical protein); BD01_2028 (Hypothetical protein); BD01_2029 (Hypothetical protein) -> Mixed, incl. Mechanosensitive ion channel, and HD/PDEase domain
BD01_1116 (Hypothetical protein); BD01_1117 (Putative transcriptional regulators); BD01_1118 (Permeases of the major facilitator superfamily); BD01_1119 (Hypothetical protein); BD01_1120 (Hypothetical protein) -> Mixed, incl. Helix_turn_helix, Arsenical Resistance Operon Repressor, and Major Facilitator Superfamily
BD01_0194 (Transcription regulator, SpoVT/AbrB family); vapC (Putative nucleic acid-binding protein, contains PIN domain); BD01_0196 (SpoVT/AbrB family transcription regulator); vapC-2 (PilT domain-containing protein); BD01_0198 (Hypothetical protein) -> Toxin, and SpoVT-AbrB domain superfamily
BD01_2013 (Putative integral membrane protein); BD01_2014 (Putative integral membrane protein); BD01_2015 (Putative transcriptional regulators); BD01_2016 (Hypothetical protein); BD01_2017 (Hypothetical protein); BD01_2018 (Putative distant relative of cell wall-associated hydrolase); BD01_2019 (Putative distant relative of cell wall-associated hydrolase); BD01_2021 (Ribosomal protein L11 methyltransferase); BD01_2022 (Hypothetical protein); BD01_2023 (tRNA and rRNA cytosine-C5-methylase); BD01_2024 (Hypothetical protein) -> Mixed, incl. Permuted papain-like amidase enzyme, YaeF/YiiX, C92 family, and Armadillo-type fold
BD01_2013 (Putative integral membrane protein); BD01_2014 (Putative integral membrane protein); BD01_2015 (Putative transcriptional regulators); BD01_2016 (Hypothetical protein); BD01_2017 (Hypothetical protein) -> Encapsulin nanocompartment, and Response to toxic substance
BD01_0316 (DNA or RNA helicases of superfamily II); tfb (Transcription initiation factor TFIIIB, Brf1 subunit/Transcription ini); BD01_1037 (Rad3-related DNA helicase); tbp (TATA-box binding protein (TBP), component of TFIID and TFIIIB); tfe (Transcription initiation factor IIE, alpha subunit) -> Basal transcription factors
BD01_2019 (Putative distant relative of cell wall-associated hydrolase); BD01_2021 (Ribosomal protein L11 methyltransferase); BD01_2022 (Hypothetical protein); BD01_2023 (tRNA and rRNA cytosine-C5-methylase); BD01_2024 (Hypothetical protein) -> Armadillo-type fold, and NusB-like superfamily
BD01_0068 (Uncharacterized protein with conserved CXXC pairs); BD01_0069 (Putative NAD(FAD)-dependent dehydrogenase); BD01_0070 (Putative dehydrogenase); BD01_0071 (Putative nucleic acid-binding protein, contains PIN domain); BD01_0072 (Hypothetical protein); BD01_0074 (Hypothetical protein); BD01_0075 (Hypothetical protein); BD01_0076 (Glycerophosphoryl diester phosphodiesterase); BD01_0077 (Glycerophosphoryl diester phosphodiesterase); BD01_0078 (Permeases of the major facilitator superfamily); BD01_0079 (Permeases of the major facilitator superfamily); BD01_0080 (Putative nucleotidyltransferase); BD01_0081 (Hypothetical protein); BD01_0082 (Hydrolase of the alpha/beta superfamily); BD01_0083 (Putative deacetylase); BD01_0084 (Hypothetical protein); BD01_0832 (Putative type II restriction endonuclease); BD01_0833 (Lysophospholipase); vapC-6 (Putative nucleic acid-binding protein, contains PIN domain); BD01_0835 (Transcription regulator, SpoVT/AbrB family); BD01_0836 (Hypothetical protein); BD01_0837 (Hypothetical protein); BD01_0838 (Oxyanion-translocating ATPase); BD01_0839 (Hypothetical protein); BD01_0840 (Carbon starvation protein, predicted membrane protein); BD01_0844 (Na+/H+-dicarboxylate symporters); BD01_0845 (Hypothetical protein); BD01_1531 (Hypothetical protein); BD01_1532 (Hypothetical protein); BD01_1533 (Na+/proline symporter); BD01_1536 (Permeases of the major facilitator superfamily); BD01_1771 (Zn-dependent carboxypeptidase); BD01_1772 (Hypothetical protein); BD01_1773 (Hypothetical protein); BD01_1913 (Hypothetical protein); BD01_1914 (Dipeptidyl aminopeptidase/acylaminoacyl-peptidase); BD01_2260 (Alpha-glucosidase); BD01_2261 (Hypothetical protein); BD01_2262 (Na+-dependent transporters of the SNF family) -> Mostly uncharacterized, incl. Alpha/Beta hydrolase fold, and Symporter activity
BD01_0068 (Uncharacterized protein with conserved CXXC pairs); BD01_0069 (Putative NAD(FAD)-dependent dehydrogenase); BD01_0070 (Putative dehydrogenase); BD01_0071 (Putative nucleic acid-binding protein, contains PIN domain); BD01_0072 (Hypothetical protein); BD01_0074 (Hypothetical protein); BD01_0075 (Hypothetical protein); BD01_0076 (Glycerophosphoryl diester phosphodiesterase); BD01_0077 (Glycerophosphoryl diester phosphodiesterase); BD01_0078 (Permeases of the major facilitator superfamily); BD01_0079 (Permeases of the major facilitator superfamily); BD01_0080 (Putative nucleotidyltransferase); BD01_0081 (Hypothetical protein); BD01_0082 (Hydrolase of the alpha/beta superfamily); BD01_0083 (Putative deacetylase); BD01_0084 (Hypothetical protein); BD01_0832 (Putative type II restriction endonuclease); BD01_0833 (Lysophospholipase); vapC-6 (Putative nucleic acid-binding protein, contains PIN domain); BD01_0835 (Transcription regulator, SpoVT/AbrB family); BD01_0836 (Hypothetical protein); BD01_0837 (Hypothetical protein); BD01_0838 (Oxyanion-translocating ATPase); BD01_0839 (Hypothetical protein); BD01_0840 (Carbon starvation protein, predicted membrane protein); BD01_0844 (Na+/H+-dicarboxylate symporters); BD01_0845 (Hypothetical protein); BD01_1531 (Hypothetical protein); BD01_1532 (Hypothetical protein); BD01_1533 (Na+/proline symporter); BD01_1536 (Permeases of the major facilitator superfamily); BD01_2260 (Alpha-glucosidase); BD01_2261 (Hypothetical protein); BD01_2262 (Na+-dependent transporters of the SNF family) -> Mostly uncharacterized, incl. Symporter activity, and Glycerophospholipid metabolism
BD01_0832 (Putative type II restriction endonuclease); BD01_0833 (Lysophospholipase); vapC-6 (Putative nucleic acid-binding protein, contains PIN domain); BD01_0835 (Transcription regulator, SpoVT/AbrB family); BD01_0836 (Hypothetical protein); BD01_0837 (Hypothetical protein); BD01_0838 (Oxyanion-translocating ATPase); BD01_0839 (Hypothetical protein); BD01_0840 (Carbon starvation protein, predicted membrane protein); BD01_0844 (Na+/H+-dicarboxylate symporters); BD01_0845 (Hypothetical protein); BD01_1531 (Hypothetical protein); BD01_1532 (Hypothetical protein); BD01_1533 (Na+/proline symporter); BD01_1536 (Permeases of the major facilitator superfamily); BD01_2260 (Alpha-glucosidase); BD01_2261 (Hypothetical protein); BD01_2262 (Na+-dependent transporters of the SNF family) -> Mixed, incl. Symporter activity, and MFS_1 like family
BD01_0832 (Putative type II restriction endonuclease); BD01_0833 (Lysophospholipase); vapC-6 (Putative nucleic acid-binding protein, contains PIN domain); BD01_0835 (Transcription regulator, SpoVT/AbrB family); BD01_0836 (Hypothetical protein); BD01_0837 (Hypothetical protein); BD01_0838 (Oxyanion-translocating ATPase); BD01_0839 (Hypothetical protein); BD01_0840 (Carbon starvation protein, predicted membrane protein); BD01_0844 (Na+/H+-dicarboxylate symporters); BD01_0845 (Hypothetical protein) -> Mostly uncharacterized, incl. Arsenite transport, and Response to extracellular stimulus
BD01_0836 (Hypothetical protein); BD01_0837 (Hypothetical protein); BD01_0838 (Oxyanion-translocating ATPase); BD01_0839 (Hypothetical protein); BD01_0840 (Carbon starvation protein, predicted membrane protein) -> Mixed, incl. Arsenite transport, and Response to extracellular stimulus
BD01_1531 (Hypothetical protein); BD01_1532 (Hypothetical protein); BD01_1533 (Na+/proline symporter); BD01_1536 (Permeases of the major facilitator superfamily); BD01_2260 (Alpha-glucosidase); BD01_2261 (Hypothetical protein); BD01_2262 (Na+-dependent transporters of the SNF family) -> Mixed, incl. Symporter activity, and MFS_1 like family
BD01_0068 (Uncharacterized protein with conserved CXXC pairs); BD01_0069 (Putative NAD(FAD)-dependent dehydrogenase); BD01_0070 (Putative dehydrogenase); BD01_0071 (Putative nucleic acid-binding protein, contains PIN domain); BD01_0072 (Hypothetical protein); BD01_0074 (Hypothetical protein); BD01_0075 (Hypothetical protein); BD01_0076 (Glycerophosphoryl diester phosphodiesterase); BD01_0077 (Glycerophosphoryl diester phosphodiesterase); BD01_0078 (Permeases of the major facilitator superfamily); BD01_0079 (Permeases of the major facilitator superfamily); BD01_0080 (Putative nucleotidyltransferase); BD01_0081 (Hypothetical protein); BD01_0082 (Hydrolase of the alpha/beta superfamily); BD01_0083 (Putative deacetylase); BD01_0084 (Hypothetical protein) -> Mixed, incl. Glycerophospholipid metabolism, and MFS/sugar transport protein
BD01_0076 (Glycerophosphoryl diester phosphodiesterase); BD01_0077 (Glycerophosphoryl diester phosphodiesterase); BD01_0078 (Permeases of the major facilitator superfamily); BD01_0079 (Permeases of the major facilitator superfamily); BD01_0082 (Hydrolase of the alpha/beta superfamily) -> MFS/sugar transport protein, and Glycerophosphodiester phosphodiesterase domain
BD01_0068 (Uncharacterized protein with conserved CXXC pairs); BD01_0069 (Putative NAD(FAD)-dependent dehydrogenase); BD01_0070 (Putative dehydrogenase); BD01_0071 (Putative nucleic acid-binding protein, contains PIN domain); BD01_0072 (Hypothetical protein); BD01_0074 (Hypothetical protein); BD01_0075 (Hypothetical protein) -> Mixed, incl. Tricarboxylic acid cycle, and AF2212-like
BD01_1771 (Zn-dependent carboxypeptidase); BD01_1772 (Hypothetical protein); BD01_1773 (Hypothetical protein); BD01_1913 (Hypothetical protein); BD01_1914 (Dipeptidyl aminopeptidase/acylaminoacyl-peptidase) -> Mixed, incl. Carboxypeptidase, and Prolyl oligopeptidase family
BD01_0574 (Uracil-DNA glycosylase); BD01_1574 (Hypothetical protein); BD01_1575 (Ribosomal protein S16); BD01_1576 (Hypothetical protein); BD01_1577 (Putative Fe-S oxidoreductase); BD01_1578 (Hypothetical protein); BD01_1580 (Uracil-DNA glycosylase); BD01_1581 (Hypothetical protein); BD01_1582 (Putative Fe-S oxidoreductase); BD01_1583 (Hypothetical protein); BD01_1585 (Hypothetical protein); BD01_1586 (Hypothetical protein) -> Mixed, incl. Uracil-DNA glycosylase-like, and MoaA/NifB/PqqE, iron-sulphur binding, conserved site
BD01_0574 (Uracil-DNA glycosylase); BD01_1580 (Uracil-DNA glycosylase); BD01_1581 (Hypothetical protein); BD01_1582 (Putative Fe-S oxidoreductase); BD01_1583 (Hypothetical protein) -> Uracil-DNA glycosylase-like, and MoaA/NifB/PqqE, iron-sulphur binding, conserved site
BD01_1574 (Hypothetical protein); BD01_1575 (Ribosomal protein S16); BD01_1576 (Hypothetical protein); BD01_1577 (Putative Fe-S oxidoreductase); BD01_1578 (Hypothetical protein) -> Mixed, incl. Glycoside transport, and Elp3/MiaA/NifB-like, radical SAM core domain
BD01_0749 (Hypothetical protein); BD01_0750 (Putative nucleotidyltransferase); BD01_0751 (Hypothetical protein); BD01_0752 (Hypothetical protein); BD01_0753 (Hypothetical protein); BD01_0754 (Hypothetical protein); BD01_0755 (Putative ATPase (AAA+ superfamily)); taw2 (Putative methyltransferase); BD01_1134 (Hypothetical protein); BD01_1135 (Hypothetical protein); BD01_1136 (Hypothetical protein); BD01_1137 (Type II secretory pathway, prepilin signal peptidase PulO-related pept); taw3 (Hypothetical protein); BD01_1198 (Putative nucleotidyltransferase); BD01_1199 (Hypothetical protein); BD01_1512 (Hypothetical protein); taw1 (Fe-S oxidoreductase); BD01_1514 (Hypothetical protein); cetZ (Cell division GTPase); BD01_1516 (Hypothetical protein); BD01_1517 (Hypothetical protein); BD01_1518 (Hypothetical protein); BD01_1519 (Hypothetical protein); BD01_1520 (Hypothetical protein); BD01_1521 (Hypothetical protein); BD01_1522 (Hypothetical protein); BD01_1523 (Putative membrane protein); BD01_1651 (Hypothetical protein); BD01_1652 (Hypothetical protein); BD01_1653 (Phosphatidate cytidylyltransferase, putative) -> Mostly uncharacterized, incl. Class III signal peptide motif, and Ribonuclease HepT-like
BD01_0749 (Hypothetical protein); BD01_0750 (Putative nucleotidyltransferase); BD01_0751 (Hypothetical protein); BD01_0752 (Hypothetical protein); BD01_0753 (Hypothetical protein); BD01_0754 (Hypothetical protein); BD01_0755 (Putative ATPase (AAA+ superfamily)); taw2 (Putative methyltransferase); taw3 (Hypothetical protein); BD01_1198 (Putative nucleotidyltransferase); BD01_1199 (Hypothetical protein); BD01_1512 (Hypothetical protein); taw1 (Fe-S oxidoreductase); BD01_1514 (Hypothetical protein); cetZ (Cell division GTPase); BD01_1516 (Hypothetical protein); BD01_1517 (Hypothetical protein); BD01_1518 (Hypothetical protein); BD01_1519 (Hypothetical protein); BD01_1520 (Hypothetical protein); BD01_1521 (Hypothetical protein); BD01_1522 (Hypothetical protein); BD01_1523 (Putative membrane protein) -> Mixed, incl. Ribonuclease HepT-like, and S-adenosyl-L-methionine
